Photosynthesis > photophosphorylation > chlororespiration > NADH dehydrogenase-like (NDH) complex > subcomplex A > component NdhM
Zostera marina, MapMan bin assignment (PLAZA 5.0)

Identifier: 1.1.8.1.2.6
Parent bin: Photosynthesis > photophosphorylation > chlororespiration > NADH dehydrogenase-like (NDH) complex > subcomplex A

Genes assigned to this bin (1):
- Zosma03g06790
